# Protein processing in endoplasmic reticulum - Pandoraea sp. NE5
KEGG pathway pann04141
Organism: Pandoraea sp. NE5 (Prokaryotes > Bacteria > Betaproteobacteria > Pandoraea)
Derived from the reference map by orthology, which does not show that the pathway is active here.
Class: Genetic Information Processing > Folding, sorting and degradation

The endoplasmic reticulum (ER) is a subcellular organelle where proteins are folded with the help of lumenal chaperones. Newly synthesized peptides enter the ER via the sec61 pore and are glycosylated. Correctly folded proteins are packaged into transport vesicles that shuttle them to the Golgi complex. Misfolded proteins are retained within the ER lumen in complex with molecular chaperones. Proteins that are terminally misfolded bind to BiP and are directed toward degradation through the proteasome in a process called ER-associated degradation (ERAD). Accumulation of misfolded proteins in the ER causes ER stress and activates a signaling pathway called the unfolded protein response (UPR). In certain severe situations, however, the protective mechanisms activated by the UPR are not sufficient to restore normal ER function and cells die by apoptosis.

Genes:
htpG (PanNE5_42980): (GenBank) chaperone protein HtpG [K04079]
hsp (PanNE5_36650): (GenBank) molecular chaperone Hsp20 [K13993]
